Quorum sensing - Candidatus Sulfidibacterium hydrothermale
KEGG pathway shyr02024
Organism: Candidatus Sulfidibacterium hydrothermale (Prokaryotes > Bacteria > Bacteroidota > Sulfidibacterium)
Derived from the reference map by orthology, which does not show that the pathway is active here.
Class: Cellular Processes > Cellular community - prokaryotes

Quorum sensing (QS) is a regulatory system that allows bacteria to share information about cell density and adjust gene expression accordingly. All QS bacteria produce and release chemical signal molecules called autoinducers (AIs) that increase in concentration as a function of cell density. The most commonly studied AIs belong to one of the following three categories: acylated homoserine lactones, also referred to as AI-1, used by Gram-negative bacteria; peptide signals, used by Gram-positive bacteria; and AI-2, used by both Gram-negative and Gram-positive bacteria. QS can be divided into at least 4 steps: production of AIs by the bacterial cell; release of AIs, either actively or passively, into the surrounding environment; recognition of AIs by specific receptors; and leading to changes in gene regulation once they exceed a threshold concentration. The processes controlled by QS include virulence, competence, conjugation, antibiotic production, motility, sporulation, and biofilm formation.

Genes:
* LA303_00875: long-chain-fatty-acid--CoA ligase [K01897; EC 6.2.1.3]
* LA303_01360: ABC transporter ATP-binding protein [K02031, K02032]
* secG (LA303_01475): preprotein translocase subunit SecG [K03075]
* LA303_01875: TolC family protein [K18139]
* LA303_02290: long-chain fatty acid--CoA ligase [K01897; EC 6.2.1.3]
* ftsY (LA303_02995): signal recognition particle-docking protein FtsY [K03110]
* LA303_03310: aminodeoxychorismate/anthranilate synthase component II [K01658; EC 4.1.3.27]
* LA303_03315: anthranilate synthase component I family protein [K01657; EC 4.1.3.27]
* ffh (LA303_03835): signal recognition particle protein [K03106; EC 3.6.5.4]
* secE (LA303_05190): preprotein translocase subunit SecE [K03073]
* LA303_05740: AMP-binding protein [K01897; EC 6.2.1.3]
* LA303_05940: AMP-binding protein [K01897; EC 6.2.1.3]
* LA303_06590: ABC transporter substrate-binding protein [K02035]
* LA303_07450: ABC transporter permease [K02033]
* LA303_07495: response regulator transcription factor [K20264]
* LA303_07505: long-chain fatty acid--CoA ligase [K01897; EC 6.2.1.3]
* LA303_08320: ABC transporter permease [K02034]
* LA303_09435: AMP-binding protein [K01897; EC 6.2.1.3]
* LA303_09495: AMP-binding protein [K01897; EC 6.2.1.3]
* yajC (LA303_09690): preprotein translocase subunit YajC [K03210]
* secA (LA303_09730): preprotein translocase subunit SecA [K03070; EC 7.4.2.8]
* secY (LA303_09845): preprotein translocase subunit SecY [K03076]
* secDF (LA303_09970): protein translocase subunit SecDF [K12257]
* LA303_10025: AMP-binding protein [K01897; EC 6.2.1.3]
* yidC (LA303_11385): membrane protein insertase YidC [K03217]
* LA303_12590: aminodeoxychorismate/anthranilate synthase component II [K01658; EC 4.1.3.27]
* LA303_13185: glutamate decarboxylase [K01580; EC 4.1.1.15]
* LA303_13275: long-chain fatty acid--CoA ligase [K01897; EC 6.2.1.3]

Compounds on the reference map, across all species:
Oxygen; Orthophosphate; Sulfate; Succinate semialdehyde; 4-Aminobutanoate; L-Noradrenaline; L-Adrenaline; L-Fucose; N-Butyryl-L-homoserine lactone; N-(3-Oxooctanoyl)homoserine lactone; N-Heptanoylhomoserine lactone; N-(3-Hydroxy-7-cis-tetradecenoyl)homoserine lactone; 2-Heptyl-3-hydroxy-quinolone; AI-2; 3',5'-Cyclic diGMP; CAI-1; N-Acyl-L-homoserine lactone; cis-11-Methyl-2-dodecenoic acid; 2-Heptyl-4(1H)-quinolone; N-(4-Coumaroyl)-L-homoserine lactone; (4S)-4-Hydroxy-5-phosphooxypentane-2,3-dione; N-(3-Hydroxybutanoyl)-L-homoserine lactone; N-Hexanoyl-L-homoserine lactone; N-(3-Oxohexanoyl)-L-homoserine lactone; N-Octanoyl-L-homoserine lactone; N-3-Hydroxyoctanoyl-L-homoserine lactone; N-3-Oxo-dodecanoyl-L-homoserine lactone; cis-2-Dodecenoic acid; AIP-1; CSP; CSP; Blp; SHP2; SHP3; cCF10; iCF10; cAD1; iAD1; ComX pheromone; PhrA pentapeptide; PhrC pentapeptide; PhrE pentapeptide; PhrF pentapeptide; PhrG pentapeptide; PhrH pentapeptide; PhrK pentapeptide; NprX peptide; PapR peptide; AIP-2; AIP-3; AIP-4; AgrD peptide; AgrD1 peptide; GBAP; R-THMF

Related pathways:
* Flagellar assembly
